# RNA processing > RNA homeostasis > mRNA deadenylation-dependent decay > mRNA decapping complex > regulatory component DCP5

Organism: Cucumis sativus
Source: MapMan bin assignment (MapMan store resource 536)

Genes assigned to this bin (2):
- csav3_5g028930
- csav3_5g033880

Identifier: 16.4.3.2.3
Parent bin: RNA processing > RNA homeostasis > mRNA deadenylation-dependent decay > mRNA decapping complex
